Nhs
Organism: Mus musculus (translated from human by orthology)
Identifier: B1AV60

Regulation collected from pathway and interaction resources:
- Nckap1 (Nck-associated protein 1) activates Nhs [HINT, SIGNOR; PMID 33961781, 35271311, 20332100]
- Brk1 (Protein BRICK1) activates Nhs [SIGNOR; PMID 20332100]
- Cyfip1 (Cytoplasmic FMR1-interacting protein 1) activates Nhs [SIGNOR; PMID 20332100]
- Signalling regulators without a cited paper, each acts on Nhs: Chek1 [HPRD, PhosphoSite, iPTMnet, phosphoELM]